One subsystem of EMBL GEMs Kamptonema formosum PCC 6407, a genome-scale metabolic model of Kamptonema formosum PCC 6407: 19 reactions and 24 genes.
The model file names no subsystems; reactions are grouped by the subsystem or pathway that their identifiers have in BiGG, VMH, KEGG or MetaCyc, so a group may be only a fragment of its pathway.

reaction | equation | compartment | EC | gene rule | PMID
3-deoxy-D-arabino-heptulosonate 7-phosphate synthetase | D-Erythrose 4-phosphate + H2O + Phosphoenolpyruvate => 2-Dehydro-3-deoxy-D-arabino-heptonate 7-phosphate + Phosphate | cytosol | 2.5.1.54 | WP_007357192.1 or WP_019487406.1 | -
3-dehydroquinate synthase | 2-Dehydro-3-deoxy-D-arabino-heptonate 7-phosphate => 3-Dehydroquinate + Phosphate | cytosol | 4.2.3.4 | WP_007355312.1 | -
3-dehydroquinate dehydratase, irreversible | 3-Dehydroquinate => 3-Dehydroshikimate + H2O | cytosol | 4.2.1.10 | WP_007352928.1 or WP_051045172.1 | -
Shikimate dehydrogenase | 3-Dehydroshikimate + H+ + NADPH <=> NADP+ + Shikimate | cytosol | 1.1.1.282 | WP_007356835.1 | -
Shikimate kinase | ATP + Shikimate => ADP + H+ + Shikimate 5-phosphate | cytosol | 2.7.1.71 | WP_019487303.1 | -
3-phosphoshikimate 1-carboxyvinyltransferase | Phosphoenolpyruvate + Shikimate 5-phosphate <=> 5-O-(1-Carboxyvinyl)-3-phosphoshikimate + Phosphate | cytosol | 2.5.1.19 | WP_007353866.1 | -
Chorismate synthase | 5-O-(1-Carboxyvinyl)-3-phosphoshikimate => Chorismate + Phosphate | cytosol | 4.2.3.5 | WP_007354003.1 | -
Anthranilate synthase | Chorismate + L-Glutamine => Anthranilate + L-Glutamate + H+ + Pyruvate | cytosol | 4.1.3.27 | WP_007355266.1 or (WP_007355266.1 and WP_007355948.1) | -
Anthranilate phosphoribosyltransferase | Anthranilate + 5-Phospho-alpha-D-ribose 1-diphosphate => Diphosphate + N-(5-Phospho-D-ribosyl)anthranilate | cytosol | 2.4.2.18 | WP_007355266.1 or WP_007358334.1 | -
Phosphoribosylanthranilate isomerase (irreversible) | N-(5-Phospho-D-ribosyl)anthranilate => 1-(2-Carboxyphenylamino)-1-deoxy-D-ribulose 5-phosphate | cytosol | 5.3.1.24 | WP_007353161.1 | -
Indole-3-glycerol-phosphate synthase | 1-(2-Carboxyphenylamino)-1-deoxy-D-ribulose 5-phosphate + H+ => C'-(3-Indolyl)-glycerol 3-phosphate + CO2 + H2O | cytosol | 4.1.1.48 | WP_007355693.1 | -
Tryptophan synthase (indoleglycerol phosphate) | C'-(3-Indolyl)-glycerol 3-phosphate + L-Serine => Glyceraldehyde 3-phosphate + H2O + L-Tryptophan | cytosol | 4.2.1.20 | WP_007354373.1 and WP_007357279.1 | -
Phenylalanine transaminase | 2-Oxoglutarate + L-Phenylalanine <=> L-Glutamate + Phenylpyruvate | cytosol | 2.6.1.9 | WP_007353258.1 or WP_007353392.1 or WP_007353711.1 or WP_007353916.1 or WP_007354120.1 | -
Tyrosine transaminase | 2-Oxoglutarate + L-Tyrosine <=> 3-(4-Hydroxyphenyl)pyruvate + L-Glutamate | cytosol | 2.6.1.1, 2.6.1.5, 2.6.1.57 | WP_007353258.1 or WP_007353392.1 or WP_007353711.1 or WP_007353916.1 or WP_007354120.1 | -
Chorismate mutase | Chorismate => Prephenate | cytosol | 5.4.99.5 | WP_007355307.1 or WP_019487406.1 | -
Prephenate dehydrogenase | NAD+ + Prephenate => 3-(4-Hydroxyphenyl)pyruvate + CO2 + NADH | cytosol | 1.3.1.12 | WP_007356276.1 | -
Prephenate dehydratase | H+ + Prephenate => CO2 + H2O + Phenylpyruvate | cytosol | 4.2.1.91 | WP_007356837.1 | -
Indole 3 pyruvate decarboxylase | H+ + Indolepyruvate <=> CO2 + Indole 3 acetaldehyde | cytosol | 4.1.1.74 | - | -
Indolepyruvate ferredoxin oxidoreductase | CoA + Indolepyruvate + Ferredoxin (oxidized form 4:2) <=> CO2 + H+ + Ferredoxin (reduced form 4:2) + S-2-(indol-3-yl)acetyl-CoA | cytosol | - | - | -

Subsystem: Tyrosine, Tryptophan, and Phenylalanine Metabolism